Vesicle trafficking > post-Golgi trafficking > vesicle tethering > RAB-GTPase activities > E-class RAB GTPase
Oryza sativa ssp. japonica, MapMan bin assignment (PLAZA 5.0)

Identifier: 22.3.4.1.5
Parent bin: Vesicle trafficking > post-Golgi trafficking > vesicle tethering > RAB-GTPase activities

Genes assigned to this bin (4):
- LOC4334590 (ras-related protein RABE1c)
- LOC4339021 (ras-related protein RABE1c)
- LOC4342644 (ras-related protein RABE1d)
- LOC4342802 (ras-related protein RABE1c)
